Biosynthesis of various other secondary metabolites - Paenibacillus larvae
KEGG pathway plv00997
Organism: Paenibacillus larvae (Prokaryotes > Bacteria > Bacilli > Paenibacillus)
Derived from the reference map by orthology, which does not show that the pathway is active here.
Class: Metabolism > Biosynthesis of other secondary metabolites

## Reactions
- L-Serine => O-Phospho-L-serine. ATP + L-Serine <=> ADP + O-Phospho-L-serine (R12344, EC 2.7.1.225). Catalysed by L-serine kinase (ATP) / ParB family transcriptional regulator, heme-responsive regulator: ERIC2_c18230.
- O-Phospho-L-serine => N-[(2S)-2-Amino-2-carboxyethyl]-L-glutamate. O-Phospho-L-serine + L-Glutamate <=> N-[(2S)-2-Amino-2-carboxyethyl]-L-glutamate + Orthophosphate (R11705, EC 2.5.1.140). Catalysed by N-(2-amino-2-carboxyethyl)-L-glutamate synthase: sbnA (ERIC2_c18210).
